Enterobacterial common antigen biosynthesis in Mangrovibacter plantisponsor

Class: Bacterial outer membrane biogenesis. Proteins placed by automatic annotation (unreviewed entries).

Member: dTDP-4-amino-4,6-dideoxygalactose transaminase (EC 2.6.1.59). Genes: wecE (DES37_11926, A0A317PQF8)
  dTDP-4-amino-4,6-dideoxy-alpha-D-galactose + 2-oxoglutarate = dTDP-4-dehydro-6-deoxy-alpha-D-glucose + L-glutamate [RHEA:10368]
Member: UDP-N-acetylglucosamine 2-epimerase (non-hydrolyzing) (EC 5.1.3.14). Genes: wecB (DES37_11921, A0A317PU87)
  UDP-N-acetyl-alpha-D-glucosamine = UDP-N-acetyl-alpha-D-mannosamine [RHEA:17213]
Member: UDP-N-acetyl-D-mannosamine dehydrogenase (EC 1.1.1.336). Genes: wecC (DES37_11922, A0A317PNB1)
  UDP-N-acetyl-alpha-D-mannosamine + 2 NAD(+) + H2O = UDP-N-acetyl-alpha-D-mannosaminouronate + 2 NADH + 3 H(+) [RHEA:25780]
Member: UDP-N-acetylglucosamine--undecaprenyl-phosphate N-acetylglucosaminephosphotransferase (EC 2.7.8.33). Genes: wecA (DES37_11919, A0A317PNE1)
  di-trans,octa-cis-undecaprenyl phosphate + UDP-N-acetyl-alpha-D-glucosamine = N-acetyl-alpha-D-glucosaminyl-di-trans,octa-cis-undecaprenyl diphosphate + UMP [RHEA:28090]
Member: lipopolysaccharide N-acetylmannosaminouronosyltransferase (EC 2.4.1.180). Genes: wecG (DES37_11930, A0A317PP96)
  UDP-N-acetyl-alpha-D-mannosaminouronate + N-acetyl-alpha-D-glucosaminyl-di-trans,octa-cis-undecaprenyl diphosphate = beta-D-ManNAcA-(1->4)-alpha-D-GlcNAc-di-trans,octa-cis-undecaprenyl diphosphate + UDP + H(+) [RHEA:28366]
Member: TDP-N-acetylfucosamine:lipid II N-acetylfucosaminyltransferase (EC 2.4.1.325). Genes: wecF (DES37_11928, A0A317PQ19)
  beta-D-ManNAcA-(1->4)-alpha-D-GlcNAc-di-trans,octa-cis-undecaprenyl diphosphate + dTDP-4-acetamido-4,6-dideoxy-alpha-D-galactose = alpha-D-FucNAc4-(1->4)-beta-D-ManNAcA-(1->4)-D-GlcNAc-undecaprenyl diphosphate + dTDP + H(+) [RHEA:28759]
Other members. Genes: wzyE (DES37_11929, A0A317PNF0), wzzE (DES37_11920, A0A317PP89), wecH (DES37_11040, A0A317PV99)
